Peptidoglycan biosynthesis in Streptomyces melanosporofaciens

Class: Cell wall biogenesis. Proteins placed by automatic annotation (unreviewed entries).

Member: UDP-N-acetylmuramate dehydrogenase (EC 1.3.1.98). Genes: murB (SAMN04490356_4023, A0A1H4S8Y8)
  UDP-N-acetyl-alpha-D-muramate + NADP(+) = UDP-N-acetyl-3-O-(1-carboxyvinyl)-alpha-D-glucosamine + NADPH + H(+) [RHEA:12248]
Member: UDP-N-acetylmuramoyl-L-alanine--D-glutamate ligase (EC 6.3.2.9). Genes: murD (SAMN04490356_1501, A0A1H4LTV8)
  UDP-N-acetyl-alpha-D-muramoyl-L-alanine + D-glutamate + ATP = UDP-N-acetyl-alpha-D-muramoyl-L-alanyl-D-glutamate + ADP + phosphate + H(+) [RHEA:16429]
Member: UDP-N-acetylglucosamine 1-carboxyvinyltransferase (EC 2.5.1.7). Genes: murA (SAMN04490356_2533, A0A1H4NZS7)
  phosphoenolpyruvate + UDP-N-acetyl-alpha-D-glucosamine = UDP-N-acetyl-3-O-(1-carboxyvinyl)-alpha-D-glucosamine + phosphate [RHEA:18681]
Member: UDP-N-acetylmuramate--L-alanine ligase (EC 6.3.2.8). Genes: murC (SAMN04490356_5418, A0A1H4V6Z3)
  UDP-N-acetyl-alpha-D-muramate + L-alanine + ATP = UDP-N-acetyl-alpha-D-muramoyl-L-alanine + ADP + phosphate + H(+) [RHEA:23372]
Member: UDP-N-acetylmuramoyl-L-alanyl-D-glutamate--2,6-diaminopimelate ligase (EC 6.3.2.13). Genes: murE (SAMN04490356_1504, A0A1H4LU57)
  UDP-N-acetyl-alpha-D-muramoyl-L-alanyl-D-glutamate + meso-2,6-diaminopimelate + ATP = UDP-N-acetyl-alpha-D-muramoyl-L-alanyl-gamma-D-glutamyl-meso-2,6-diaminopimelate + ADP + phosphate + H(+) [RHEA:23676]
Member: UDP-N-acetylmuramoyl-tripeptide--D-alanyl-D-alanine ligase (EC 6.3.2.10). Genes: murF (SAMN04490356_1503, A0A1H4LTS3)
  D-alanyl-D-alanine + UDP-N-acetyl-alpha-D-muramoyl-L-alanyl-gamma-D-glutamyl-meso-2,6-diaminopimelate + ATP = UDP-N-acetyl-alpha-D-muramoyl-L-alanyl-gamma-D-glutamyl-meso-2,6-diaminopimeloyl-D-alanyl-D-alanine + ADP + phosphate + H(+) [RHEA:28374]
Member: phospho-N-acetylmuramoyl-pentapeptide-transferase (EC 2.7.8.13). Genes: mraY (SAMN04490356_1502, A0A1H4LTU4)
  UDP-N-acetyl-alpha-D-muramoyl-L-alanyl-gamma-D-glutamyl-meso-2,6-diaminopimeloyl-D-alanyl-D-alanine + di-trans,octa-cis-undecaprenyl phosphate = di-trans,octa-cis-undecaprenyl diphospho-N-acetyl-alpha-D-muramoyl-L-alanyl-D-glutamyl-meso-2,6-diaminopimeloyl-D-alanyl-D-alanine + UMP [RHEA:28386]
Member: undecaprenyldiphospho-muramoylpentapeptide beta-N-acetylglucosaminyltransferase (EC 2.4.1.227). Genes: murG (SAMN04490356_1499, A0A1H4LUV6)
  di-trans,octa-cis-undecaprenyl diphospho-N-acetyl-alpha-D-muramoyl-L-alanyl-D-glutamyl-meso-2,6-diaminopimeloyl-D-alanyl-D-alanine + UDP-N-acetyl-alpha-D-glucosamine = di-trans,octa-cis-undecaprenyl diphospho-[N-acetyl-alpha-D-glucosaminyl-(1->4)]-N-acetyl-alpha-D-muramoyl-L-alanyl-D-glutamyl-meso-2,6-diaminopimeloyl-D-alanyl-D-alanine + UDP + H(+) [RHEA:31227]
Member: lipid II isoglutaminyl synthase (glutamine-hydrolyzing) (EC 6.3.5.13); glutaminase (EC 3.5.1.2). Genes: gatD (SAMN04490356_6616, A0A1H4XG01)
  beta-D-GlcNAc-(1->4)-Mur2Ac(oyl-L-Ala-gamma-D-Glu-L-Lys-D-Ala-D-Ala)-di-trans,octa-cis-undecaprenyl diphosphate + L-glutamine + ATP + H2O = beta-D-GlcNAc-(1->4)-Mur2Ac(oyl-L-Ala-D-isoglutaminyl-L-Lys-D-Ala-D-Ala)-di-trans,octa-cis-undecaprenyl diphosphate + L-glutamate + ADP + phosphate + H(+) [RHEA:57928]
  L-glutamine + H2O = L-glutamate + NH4(+) [RHEA:15889]
Member: lipid II isoglutaminyl synthase (glutamine-hydrolyzing) (EC 6.3.5.13). Genes: murT (SAMN04490356_6617, A0A1H4XD47)
  beta-D-GlcNAc-(1->4)-Mur2Ac(oyl-L-Ala-gamma-D-Glu-L-Lys-D-Ala-D-Ala)-di-trans,octa-cis-undecaprenyl diphosphate + L-glutamine + ATP + H2O = beta-D-GlcNAc-(1->4)-Mur2Ac(oyl-L-Ala-D-isoglutaminyl-L-Lys-D-Ala-D-Ala)-di-trans,octa-cis-undecaprenyl diphosphate + L-glutamate + ADP + phosphate + H(+) [RHEA:57928]
  beta-D-GlcNAc-(1->4)-Mur2Ac(oyl-L-Ala-gamma-D-O-P-Glu-L-Lys-D-Ala-D-Ala)-di-trans,octa-cis-undecaprenyl diphosphate + NH4(+) = beta-D-GlcNAc-(1->4)-Mur2Ac(oyl-L-Ala-D-isoglutaminyl-L-Lys-D-Ala-D-Ala)-di-trans,octa-cis-undecaprenyl diphosphate + phosphate + H(+) [RHEA:57932]
  beta-D-GlcNAc-(1->4)-Mur2Ac(oyl-L-Ala-gamma-D-Glu-L-Lys-D-Ala-D-Ala)-di-trans,octa-cis-undecaprenyl diphosphate + ATP = beta-D-GlcNAc-(1->4)-Mur2Ac(oyl-L-Ala-gamma-D-O-P-Glu-L-Lys-D-Ala-D-Ala)-di-trans,octa-cis-undecaprenyl diphosphate + ADP [RHEA:59488]
Other members. Genes: SAMN04490356_1567 (A0A1H4LZ46), SAMN04490356_2709 (A0A1H4PDB3), SAMN04490356_2799 (A0A1H4PJK7), SAMN04490356_2856 (A0A1H4PNF6), SAMN04490356_3762 (A0A1H4RP34), SAMN04490356_4918 (A0A1H4U6H2)
